Organism: Lolium perenne
Source: MapMan bin assignment (PLAZA 5.0)

Membrane-anchor component DPMS2 (1):
V3.Lp_chr4_0G10082

Membrane-anchor component DPMS3 (1):
V3.Lp_chr5_0G16442

MapMan bin: Protein modification > glycosylation > N-linked glycosylation > DPMS dolichol-phosphate-mannose synthase complex
Identifier: 18.1.1.2
Parent bin: Protein modification > glycosylation > N-linked glycosylation
Child terms with annotated genes: Protein modification > glycosylation > N-linked glycosylation > DPMS dolichol-phosphate-mannose synthase complex > membrane-anchor component DPMS2 (1); Protein modification > glycosylation > N-linked glycosylation > DPMS dolichol-phosphate-mannose synthase complex > membrane-anchor component DPMS3 (1)
